# Cell wall organisation > pectin > rhamnogalacturonan I > biosynthesis

Organism: Brassica oleracea
Source: MapMan bin assignment (PLAZA 5.0)

Cell wall organisation > pectin > rhamnogalacturonan I > biosynthesis > rhamnosyltransferase (7):
BolC9t55973H, BolC1t05915H, BolC8t49271H, BolC3t16265H, BolC3t13349H, BolC3t13357H, BolC9t58978H

Cell wall organisation > pectin > rhamnogalacturonan I > biosynthesis > 1,5-alpha-arabinosyltransferase (2):
BolC3t14664H, BolC4t22964H

Cell wall organisation > pectin > rhamnogalacturonan I > biosynthesis > beta-1,4-galactosyltransferase (5):
BolC1t01380H, BolC3t14578H, BolC3t20563H, BolC4t23122H, BolC7t43287H

Identifier: 21.3.2.1
Parent bin: Cell wall organisation > pectin > rhamnogalacturonan I
Child terms with annotated genes: Cell wall organisation > pectin > rhamnogalacturonan I > biosynthesis > rhamnosyltransferase (7); Cell wall organisation > pectin > rhamnogalacturonan I > biosynthesis > 1,5-alpha-arabinosyltransferase (2); Cell wall organisation > pectin > rhamnogalacturonan I > biosynthesis > beta-1,4-galactosyltransferase (5)
